Metabolic network rhea_ARCFU of Archaeoglobus fulgidus (strain ATCC 49558 / DSM 4304 / JCM 9628 / NBRC 100126 / VC-16): one group of reactions.

- cyclic pyranopterin monophosphate synthase: (8S)-3',8-cyclo-7,8-dihydroguanosine 5'-triphosphate <=> cyclic pyranopterin phosphate + diphosphate [generic compartment 1]. Genes: moaC

Group: Lyases: phosphorus-oxygen lyases (EC 4.6)
